Organism: Halobacillus aidingensis. Proteins placed by automatic annotation (unreviewed entries).

Sub-pathway: UDP-N-acetyl-alpha-D-glucosamine from N-acetyl-alpha-D-glucosamine 1-phosphate
Step 1 of 1: UDP-N-acetylglucosamine diphosphorylase (EC 2.7.7.23); glucosamine-1-phosphate N-acetyltransferase (EC 2.3.1.157). Genes: glmU (SAMN05421677_12731, A0A1H0UN81)
  N-acetyl-alpha-D-glucosamine 1-phosphate + UTP + H(+) = UDP-N-acetyl-alpha-D-glucosamine + diphosphate [RHEA:13509]
  alpha-D-glucosamine 1-phosphate + acetyl-CoA = N-acetyl-alpha-D-glucosamine 1-phosphate + CoA + H(+) [RHEA:13725]

Pathway: UDP-N-acetyl-alpha-D-glucosamine biosynthesis (nucleotide-sugar biosynthesis) in Halobacillus aidingensis.
